Organism: Mesoflavibacter zeaxanthinifaciens subsp. sabulilitoris. Proteins placed by automatic annotation (unreviewed entries).

Sub-pathway: L-histidine from 5-phospho-alpha-D-ribose 1-diphosphate
Step 1 of 9: ATP phosphoribosyltransferase (EC 2.4.2.17). Genes: hisG (C7H61_05325, A0A2T1NGK2)
  1-(5-phospho-beta-D-ribosyl)-ATP + diphosphate = 5-phospho-alpha-D-ribose 1-diphosphate + ATP [RHEA:18473]
Step 3 of 9: phosphoribosyl-AMP cyclohydrolase (EC 3.5.4.19); phosphoribosyl-ATP diphosphatase (EC 3.6.1.31). Genes: hisI (C7H61_05290, A0A2T1NGU0)
  1-(5-phospho-beta-D-ribosyl)-5'-AMP + H2O = 1-(5-phospho-beta-D-ribosyl)-5-[(5-phospho-beta-D-ribosylamino)methylideneamino]imidazole-4-carboxamide [RHEA:20049]
  1-(5-phospho-beta-D-ribosyl)-ATP + H2O = 1-(5-phospho-beta-D-ribosyl)-5'-AMP + diphosphate + H(+) [RHEA:22828]
Step 4 of 9: 1-(5-phosphoribosyl)-5-[(5-phosphoribosylamino)methylideneamino]imidazole-4-carboxamide isomerase (EC 5.3.1.16). Genes: hisA (C7H61_05300, A0A2T1NGN4)
  1-(5-phospho-beta-D-ribosyl)-5-[(5-phospho-beta-D-ribosylamino)methylideneamino]imidazole-4-carboxamide = 5-[(5-phospho-1-deoxy-D-ribulos-1-ylimino)methylamino]-1-(5-phospho-beta-D-ribosyl)imidazole-4-carboxamide [RHEA:15469]
Step 5 of 9: imidazole glycerol-phosphate synthase (EC 4.3.2.10). Genes: hisF (C7H61_05295, A0A2T1NGK3)
  5-[(5-phospho-1-deoxy-D-ribulos-1-ylimino)methylamino]-1-(5-phospho-beta-D-ribosyl)imidazole-4-carboxamide + L-glutamine = D-erythro-1-(imidazol-4-yl)glycerol 3-phosphate + 5-amino-1-(5-phospho-beta-D-ribosyl)imidazole-4-carboxamide + L-glutamate + H(+) [RHEA:24793]
Step 5 of 9: imidazole glycerol-phosphate synthase (EC 4.3.2.10); glutaminase (EC 3.5.1.2). Genes: hisH (C7H61_05305, A0A2T1NGN7)
  5-[(5-phospho-1-deoxy-D-ribulos-1-ylimino)methylamino]-1-(5-phospho-beta-D-ribosyl)imidazole-4-carboxamide + L-glutamine = D-erythro-1-(imidazol-4-yl)glycerol 3-phosphate + 5-amino-1-(5-phospho-beta-D-ribosyl)imidazole-4-carboxamide + L-glutamate + H(+) [RHEA:24793]
  L-glutamine + H2O = L-glutamate + NH4(+) [RHEA:15889]
Step 6 of 9: imidazoleglycerol-phosphate dehydratase (EC 4.2.1.19); histidinol-phosphatase (EC 3.1.3.15). Genes: hisB (C7H61_05310, A0A2T1NGL0)
  D-erythro-1-(imidazol-4-yl)glycerol 3-phosphate = 3-(imidazol-4-yl)-2-oxopropyl phosphate + H2O [RHEA:11040]
  L-histidinol phosphate + H2O = L-histidinol + phosphate [RHEA:14465]
Step 7 of 9: histidinol-phosphate transaminase (EC 2.6.1.9). Genes: hisC (C7H61_05315, A0A2T1NGK1)
  L-histidinol phosphate + 2-oxoglutarate = 3-(imidazol-4-yl)-2-oxopropyl phosphate + L-glutamate [RHEA:23744]
Step 9 of 9: histidinol dehydrogenase (EC 1.1.1.23). Genes: hisD (C7H61_05320, A0A2T1NGK5)
  L-histidinol + 2 NAD(+) + H2O = L-histidine + 2 NADH + 3 H(+) [RHEA:20641]

Pathway: L-histidine biosynthesis (amino-acid biosynthesis) in Mesoflavibacter zeaxanthinifaciens subsp. sabulilitoris.
